A KEGG organism pathway
Organism: Pleurodeles waltl (Iberian ribbed newt) (Eukaryotes > Animals > Amphibians > Caudata)
Genes are placed on KEGG's reference pathway by orthology. The organism may not use every step.

## Genes
- IDE (138300437): (RefSeq) insulin-degrading enzyme isoform X1 [K01408; EC 3.4.24.56]
- TNFRSF14 (138300490): tumor necrosis factor receptor superfamily member 14 [K05152]
- NECTIN1 (138285201): poliovirus receptor-related protein 1 [K06081]
- ITGA5 (138292431): integrin alpha 5 [K06484]
- ITGB3 (138299595): integrin beta 3 [K06493]
- 138246689: poliovirus receptor-related protein 2 [K06531]
- IGF2R (138296217): insulin-like growth factor 2 receptor [K06564]

Name of this pathway: Virion - Herpesvirus - Pleurodeles waltl (Iberian ribbed newt)
KEGG pathway pwl03266
Class: Genetic Information Processing > Information processing in viruses
